MapMan bin: RNA biosynthesis > transcriptional regulation > transcriptional repression > transcriptional co-repressor (ECAP)
Species: Daucus carota
Database: MapMan bin assignment (PLAZA 5.0)
Identifier: 15.5.51.2
Parent bin: RNA biosynthesis > transcriptional regulation > transcriptional repression

Genes assigned to this bin (2):
- DCAR_006629
- DCAR_025312
